Pathway: Aminobenzoate degradation - Streptomyces lividans
KEGG pathway slv00627
Organism: Streptomyces lividans (Prokaryotes > Bacteria > Actinomycetota > Streptomyces)
The steps and any description are KEGG's general ones. This genome's genes are matched to them by orthology.
Class: Metabolism > Xenobiotics biodegradation and metabolism

Reactions:
  Anthranilate => Anthraniloyl-CoA. ATP + Anthranilate + CoA <=> AMP + Diphosphate + Anthraniloyl-CoA (R00982, EC 6.2.1.32). Catalysed by 2-aminobenzoate-CoA ligase: SLIV_08700.
  Anthraniloyl-CoA => 2-Amino-5-oxocyclohex-1-enecarbonyl-CoA. Anthraniloyl-CoA + Oxygen + 2 NADH + 2 H+ <=> 2-Amino-5-oxocyclohex-1-enecarbonyl-CoA + H2O + 2 NAD+ (R03998, EC 1.14.13.40). Catalysed by anthraniloyl-CoA monooxygenase: SLIV_08715.
  Anthraniloyl-CoA => 2-Amino-5-oxocyclohex-1-enecarbonyl-CoA. Anthraniloyl-CoA + Oxygen + 2 NADPH + 2 H+ <=> 2-Amino-5-oxocyclohex-1-enecarbonyl-CoA + H2O + 2 NADP+ (R03999, EC 1.14.13.40). Catalysed by anthraniloyl-CoA monooxygenase: SLIV_08715.
  Benzoyl phosphate => Benzoate. Benzoyl phosphate + H2O <=> Benzoate + Orthophosphate (R01421, EC 3.6.1.7). Catalysed by acylphosphatase: SLIV_10595.
  4-Hydroxybenzaldehyde => 4-Hydroxybenzoate. 4-Hydroxybenzaldehyde + NAD+ + H2O <=> 4-Hydroxybenzoate + NADH + H+ (R01293, EC 1.2.1.28). Catalysed by benzaldehyde dehydrogenase (NAD): xylC (SLIV_02130).
  4-Hydroxyphenylglyoxylate => 4-Hydroxybenzaldehyde. 4-Hydroxyphenylglyoxylate <=> 4-Hydroxybenzaldehyde + CO2 (R02672, EC 4.1.1.7). Catalysed by benzoylformate decarboxylase: mdlC (SLIV_02125).
  alpha-Oxo-benzeneacetic acid => Benzaldehyde. alpha-Oxo-benzeneacetic acid <=> Benzaldehyde + CO2 (R01764, EC 4.1.1.7). Catalysed by benzoylformate decarboxylase: mdlC.
  Benzaldehyde => Benzoate. Benzaldehyde + NAD+ + H2O <=> Benzoate + NADH + H+ (R01419, EC 1.2.1.28). Catalysed by benzaldehyde dehydrogenase (NAD): xylC.
  Phenol => 4-Hydroxybenzoate. 4-Hydroxybenzoate <=> Phenol + CO2 (R01238, EC 4.1.1.61). Catalysed by flavin prenyltransferase: SLIV_15815.
  Crotonoyl-CoA => (S)-3-Hydroxybutanoyl-CoA. (S)-3-Hydroxybutanoyl-CoA <=> Crotonoyl-CoA + H2O (R03026, EC 4.2.1.17). Catalysed by enoyl-CoA hydratase: SLIV_11210.
  Benzamide => Benzoate. Benzamide + H2O <=> Benzoate + Ammonia (R05590, EC 3.5.1.4). Catalysed by amidase: SLIV_01310, SLIV_06435.
